L-methionine biosynthesis via salvage pathway in Marinomonas polaris DSM 16579

Class: Amino-acid biosynthesis. Proteins placed by automatic annotation (unreviewed entries).

Sub-pathway: S-methyl-5-thio-alpha-D-ribose 1-phosphate from S-methyl-5'-thioadenosine (hydrolase route)
Step 1 of 2: adenosylhomocysteine nucleosidase (EC 3.2.2.9); methylthioadenosine nucleosidase (EC 3.2.2.16). Genes: mtnN (SAMN02745753_01899, A0A1M5BBQ6)
  S-methyl-5'-thioadenosine + H2O = 5-(methylsulfanyl)-D-ribose + adenine [RHEA:13617]
  5'-deoxyadenosine + H2O = 5-deoxy-D-ribose + adenine [RHEA:29859]
  S-adenosyl-L-homocysteine + H2O = S-(5-deoxy-D-ribos-5-yl)-L-homocysteine + adenine [RHEA:17805]
